Organism: Boechera stricta
Source: PlantRegMap
Method: promoter motif matches that lie in conserved elements or pass the FunTFBS conservation filter

Targets with a functional binding site (FunTFBS) (104):
Bostr.0124s0002, Bostr.0556s0023, Bostr.0556s0129, Bostr.0556s0227, Bostr.0556s0414, Bostr.0556s0415, Bostr.0556s0464, Bostr.0568s0142, Bostr.0568s0192, Bostr.0568s0418, Bostr.0568s0419, Bostr.0597s0092, Bostr.0697s0101, Bostr.10040s0123, Bostr.10040s0238, Bostr.10064s0062, Bostr.10199s0114, Bostr.10273s0022, Bostr.10273s0350, Bostr.10689s0088, Bostr.12645s0001, Bostr.12659s0284, Bostr.13129s0209, Bostr.13671s0063, Bostr.15697s0362,
Bostr.15774s0040, Bostr.15774s0053, Bostr.15774s0089, Bostr.15774s0273, Bostr.15774s0274, Bostr.15860s0006, Bostr.16335s0026, Bostr.18473s0378, Bostr.19424s0010, Bostr.19424s0348, Bostr.19424s0381, Bostr.19424s0897, Bostr.20129s0530, Bostr.20505s0072, Bostr.20505s0177, Bostr.20903s0004, Bostr.2128s0047, Bostr.2128s0053, Bostr.2128s0125, Bostr.23794s0487, Bostr.23794s0567, Bostr.23794s0696, Bostr.25219s0398, Bostr.25463s0144, Bostr.25542s0070,
Bostr.2570s0086, Bostr.2570s0303, Bostr.25993s0078, Bostr.25993s0450, Bostr.25993s0559, Bostr.26527s0093, Bostr.26527s0348, Bostr.26527s0349, Bostr.26527s0381, Bostr.26527s0382, Bostr.26675s0055, Bostr.26675s0173, Bostr.26675s0288, Bostr.26833s0555, Bostr.26833s0595, Bostr.26959s0061, Bostr.26959s0114, Bostr.26959s0323, Bostr.27895s0168, Bostr.28625s0034, Bostr.28625s0053, Bostr.29002s0001, Bostr.2902s0065, Bostr.29827s0175, Bostr.2983s0043,
Bostr.30275s0085, Bostr.30275s0201, Bostr.30275s0287, Bostr.30275s0306, Bostr.30275s0374, Bostr.30275s0399, Bostr.30275s0486, Bostr.3148s0095, Bostr.3288s0192, Bostr.3359s0158, Bostr.3640s0120, Bostr.3877s0037, Bostr.3877s0047, Bostr.5022s0081, Bostr.5325s0126, Bostr.6864s0063, Bostr.7128s0148, Bostr.7128s0349, Bostr.7128s0610, Bostr.7200s0082, Bostr.7200s0153, Bostr.7867s0103, Bostr.7867s0121, Bostr.7867s0124, Bostr.7867s0133,
Bostr.7867s1063, Bostr.7867s1360, Bostr.9345s0043, Bostr.9638s0038

Targets with a motif in a conserved element (500):
Bostr.0124s0005, Bostr.0124s0025, Bostr.0124s0183, Bostr.0556s0022, Bostr.0556s0102, Bostr.0556s0127, Bostr.0556s0264, Bostr.0556s0351, Bostr.0556s0365, Bostr.0556s0439, Bostr.0556s0476, Bostr.0556s0502, Bostr.0556s0539, Bostr.0556s0695, Bostr.0556s0746, Bostr.0556s0747, Bostr.0568s0140, Bostr.0568s0148, Bostr.0568s0229, Bostr.0568s0274, Bostr.0568s0281, Bostr.0568s0297, Bostr.0568s0364, Bostr.0568s0367, Bostr.0568s0369,
Bostr.0568s0379, Bostr.0568s0396, Bostr.0568s0436, Bostr.0568s0476, Bostr.0568s0514, Bostr.0568s0537, Bostr.0568s0551, Bostr.0597s0013, Bostr.0597s0078, Bostr.0597s0145, Bostr.0697s0045, Bostr.0697s0078, Bostr.0697s0095, Bostr.0697s0115, Bostr.0697s0138, Bostr.0697s0146, Bostr.0697s0147, Bostr.10040s0133, Bostr.10040s0217, Bostr.10040s0256, Bostr.10040s0319, Bostr.10058s0038, Bostr.10064s0011, Bostr.10064s0058, Bostr.10180s0003,
Bostr.10199s0066, Bostr.10199s0070, Bostr.10199s0088, Bostr.10199s0095, Bostr.10199s0132, Bostr.10273s0032, Bostr.10273s0042, Bostr.10273s0074, Bostr.10273s0079, Bostr.10273s0108, Bostr.10273s0181, Bostr.10273s0247, Bostr.10273s0381, Bostr.10273s0412, Bostr.10273s0433, Bostr.10273s0468, Bostr.1040s0019, Bostr.10689s0005, Bostr.10689s0031, Bostr.10689s0133, Bostr.11214s0005, Bostr.11793s0032, Bostr.11793s0057, Bostr.11793s0131, Bostr.12302s0052,
Bostr.12302s0122, Bostr.12659s0025, Bostr.12659s0031, Bostr.12659s0055, Bostr.12659s0100, Bostr.12659s0112, Bostr.12659s0130, Bostr.12659s0187, Bostr.12659s0336, Bostr.12659s0381, Bostr.12863s0002, Bostr.12863s0004, Bostr.13083s0034, Bostr.13083s0063, Bostr.13129s0012, Bostr.13129s0134, Bostr.13129s0138, Bostr.13129s0187, Bostr.13129s0237, Bostr.13129s0287, Bostr.13129s0290, Bostr.13129s0334, Bostr.13129s0498, Bostr.13158s0049, Bostr.13158s0066,
Bostr.13158s0083, Bostr.13158s0179, Bostr.13158s0188, Bostr.13175s0036, Bostr.13175s0067, Bostr.13208s0043, Bostr.13553s0007, Bostr.13671s0014, Bostr.13671s0058, Bostr.13671s0061, Bostr.13671s0161, Bostr.13671s0339, Bostr.14547s0029, Bostr.1460s0057, Bostr.1460s0086, Bostr.1460s0158, Bostr.1460s0193, Bostr.15654s0002, Bostr.15654s0048, Bostr.15654s0055, Bostr.15654s0097, Bostr.15697s0051, Bostr.15697s0060, Bostr.15697s0102, Bostr.15697s0164,
Bostr.15697s0165, Bostr.15697s0173, Bostr.15697s0198, Bostr.15697s0245, Bostr.15697s0344, Bostr.15697s0375, Bostr.15697s0399, Bostr.15697s0445, Bostr.15774s0010, Bostr.15774s0102, Bostr.15774s0229, Bostr.15774s0249, Bostr.15774s0326, Bostr.15860s0005, Bostr.16335s0057, Bostr.17775s0019, Bostr.18351s0123, Bostr.18351s0186, Bostr.18351s0422, Bostr.18473s0169, Bostr.18473s0193, Bostr.18473s0293, Bostr.19046s0098, Bostr.19412s0004, Bostr.19416s0003,
Bostr.19424s0035, Bostr.19424s0102, Bostr.19424s0105, Bostr.19424s0169, Bostr.19424s0342, Bostr.19424s0362, Bostr.19424s0363, Bostr.19424s0375, Bostr.19424s0441, Bostr.19424s0476, Bostr.19424s0479, Bostr.19424s0490, Bostr.19424s0494, Bostr.19424s0569, Bostr.19424s0632, Bostr.19424s0676, Bostr.19424s0752, Bostr.19424s0762, Bostr.19424s0900, Bostr.19424s0912, Bostr.19424s1057, Bostr.19424s1058, Bostr.19424s1108, Bostr.19424s1125, Bostr.19424s1146,
Bostr.19427s0020, Bostr.19427s0030, Bostr.19427s0040, Bostr.20055s0006, Bostr.20055s0033, Bostr.20055s0041, Bostr.20055s0093, Bostr.20055s0094, Bostr.20129s0017, Bostr.20129s0033, Bostr.20129s0052, Bostr.20129s0094, Bostr.20129s0095, Bostr.20129s0132, Bostr.20129s0162, Bostr.20129s0218, Bostr.20129s0222, Bostr.20129s0234, Bostr.20129s0243, Bostr.20129s0277, Bostr.20129s0323, Bostr.20129s0324, Bostr.20129s0337, Bostr.20129s0371, Bostr.20129s0447,
Bostr.20129s0453, Bostr.20129s0522, Bostr.20129s0527, Bostr.2021s0119, Bostr.20505s0007, Bostr.20505s0060, Bostr.20505s0068, Bostr.20505s0106, Bostr.20505s0114, Bostr.20903s0022, Bostr.20903s0189, Bostr.20910s0007, Bostr.2128s0003, Bostr.2128s0032, Bostr.2128s0097, Bostr.2128s0168, Bostr.22157s0056, Bostr.22252s0061, Bostr.22252s0072, Bostr.22252s0174, Bostr.22252s0199, Bostr.22252s0210, Bostr.22252s0272, Bostr.22252s0298, Bostr.22252s0332,
Bostr.22252s0376, Bostr.22495s0006, Bostr.23794s0006, Bostr.23794s0264, Bostr.23794s0379, Bostr.23794s0405, Bostr.23794s0436, Bostr.23794s0463, Bostr.23794s0464, Bostr.23794s0477, Bostr.23794s0491, Bostr.23794s0493, Bostr.23794s0529, Bostr.23794s0574, Bostr.23794s0575, Bostr.23794s0635, Bostr.23794s0722, Bostr.2392s0012, Bostr.23997s0010, Bostr.23997s0021, Bostr.24399s0004, Bostr.24513s0058, Bostr.24513s0110, Bostr.24513s0159, Bostr.24513s0161,
Bostr.24513s0188, Bostr.25219s0015, Bostr.25219s0031, Bostr.25219s0085, Bostr.25219s0129, Bostr.25219s0172, Bostr.25219s0261, Bostr.25219s0396, Bostr.25219s0413, Bostr.25219s0452, Bostr.25219s0487, Bostr.25219s0512, Bostr.25219s0564, Bostr.25375s0011, Bostr.25463s0070, Bostr.25463s0136, Bostr.25463s0177, Bostr.25463s0376, Bostr.25463s0384, Bostr.25463s0395, Bostr.25463s0416, Bostr.25463s0419, Bostr.25494s0003, Bostr.25494s0005, Bostr.25494s0015,
Bostr.25542s0099, Bostr.25542s0238, Bostr.25542s0241, Bostr.2570s0032, Bostr.2570s0122, Bostr.2570s0215, Bostr.2570s0279, Bostr.25993s0056, Bostr.25993s0057, Bostr.25993s0067, Bostr.25993s0107, Bostr.25993s0196, Bostr.25993s0200, Bostr.25993s0208, Bostr.25993s0232, Bostr.25993s0233, Bostr.25993s0236, Bostr.25993s0248, Bostr.25993s0256, Bostr.25993s0277, Bostr.25993s0454, Bostr.25993s0485, Bostr.25993s0499, Bostr.25993s0524, Bostr.25993s0525,
Bostr.25993s0600, Bostr.2618s0017, Bostr.26326s0145, Bostr.26527s0003, Bostr.26527s0004, Bostr.26527s0052, Bostr.26527s0055, Bostr.26527s0089, Bostr.26527s0244, Bostr.26527s0291, Bostr.26527s0366, Bostr.26613s0004, Bostr.26675s0068, Bostr.26675s0133, Bostr.26675s0208, Bostr.26675s0322, Bostr.26675s0341, Bostr.26675s0352, Bostr.26675s0353, Bostr.26675s0379, Bostr.26675s0449, Bostr.26833s0078, Bostr.26833s0089, Bostr.26833s0104, Bostr.26833s0155,
Bostr.26833s0234, Bostr.26833s0368, Bostr.26833s0385, Bostr.26833s0387, Bostr.26833s0415, Bostr.26833s0479, Bostr.26833s0483, Bostr.26833s0527, Bostr.26833s0528, Bostr.26833s0530, Bostr.26833s0596, Bostr.26833s0604, Bostr.26833s0624, Bostr.26833s0652, Bostr.26833s0659, Bostr.26833s0739, Bostr.26833s0755, Bostr.26833s0878, Bostr.26833s0899, Bostr.26833s0900, Bostr.26833s0933, Bostr.26833s0934, Bostr.26959s0001, Bostr.26959s0014, Bostr.26959s0050,
Bostr.26959s0287, Bostr.26959s0307, Bostr.27895s0039, Bostr.27895s0119, Bostr.27895s0140, Bostr.27895s0162, Bostr.27991s0015, Bostr.27991s0064, Bostr.27991s0095, Bostr.27991s0160, Bostr.27991s0172, Bostr.28243s0052, Bostr.28625s0044, Bostr.28625s0054, Bostr.28625s0103, Bostr.28625s0123, Bostr.28625s0196, Bostr.28625s0248, Bostr.28625s0276, Bostr.28625s0318, Bostr.28625s0320, Bostr.2902s0003, Bostr.2902s0019, Bostr.2902s0022, Bostr.2902s0023,
Bostr.2902s0053, Bostr.2902s0066, Bostr.2902s0143, Bostr.2902s0174, Bostr.2902s0206, Bostr.2902s0208, Bostr.2902s0211, Bostr.2902s0224, Bostr.2902s0236, Bostr.2902s0244, Bostr.2902s0298, Bostr.2902s0388, Bostr.29044s0024, Bostr.29044s0080, Bostr.29223s0014, Bostr.29223s0015, Bostr.29827s0012, Bostr.29827s0108, Bostr.29827s0213, Bostr.29827s0247, Bostr.2983s0126, Bostr.30057s0070, Bostr.30275s0067, Bostr.30275s0122, Bostr.30275s0218,
Bostr.30275s0245, Bostr.30275s0259, Bostr.30275s0276, Bostr.30275s0283, Bostr.30275s0347, Bostr.30275s0416, Bostr.30275s0442, Bostr.3148s0148, Bostr.3148s0266, Bostr.3288s0029, Bostr.3288s0044, Bostr.3288s0055, Bostr.3288s0193, Bostr.3359s0005, Bostr.3359s0047, Bostr.3359s0085, Bostr.3359s0088, Bostr.3359s0130, Bostr.3359s0150, Bostr.3640s0052, Bostr.3640s0174, Bostr.4824s0074, Bostr.5022s0027, Bostr.5022s0067, Bostr.5022s0071,
Bostr.5325s0046, Bostr.5325s0067, Bostr.5325s0138, Bostr.5763s0087, Bostr.6251s0079, Bostr.6251s0086, Bostr.6251s0126, Bostr.6251s0169, Bostr.6758s0019, Bostr.6758s0079, Bostr.6864s0047, Bostr.6864s0048, Bostr.6864s0081, Bostr.6864s0090, Bostr.6864s0097, Bostr.6864s0108, Bostr.6864s0157, Bostr.6864s0158, Bostr.6864s0292, Bostr.7128s0027, Bostr.7128s0047, Bostr.7128s0081, Bostr.7128s0142, Bostr.7128s0143, Bostr.7128s0190,
Bostr.7128s0200, Bostr.7128s0282, Bostr.7128s0295, Bostr.7128s0376, Bostr.7128s0636, Bostr.7305s0051, Bostr.7305s0074, Bostr.7305s0079, Bostr.7365s0005, Bostr.7365s0006, Bostr.7365s0066, Bostr.7365s0070, Bostr.7867s0039, Bostr.7867s0049, Bostr.7867s0087, Bostr.7867s0150, Bostr.7867s0706, Bostr.7867s0730, Bostr.7867s0763, Bostr.7867s0868, Bostr.7867s0975, Bostr.7867s0976, Bostr.7867s0979, Bostr.7867s0980, Bostr.7867s1112,
Bostr.7867s1149, Bostr.7867s1164, Bostr.7867s1176, Bostr.7867s1185, Bostr.7867s1191, Bostr.7867s1199, Bostr.7867s1219, Bostr.7867s1336, Bostr.7867s1382, Bostr.7867s1413, Bostr.7867s1442, Bostr.7867s1497, Bostr.7867s1567, Bostr.7867s1586, Bostr.7867s1589, Bostr.7867s1612, Bostr.7867s1619, Bostr.7867s1622, Bostr.7903s0050, Bostr.8819s0081, Bostr.9345s0008, Bostr.9345s0049, Bostr.9345s0073, Bostr.9638s0058, Bostr.9638s0090

Regulon: Bostr.6864s0202 targets
